Triacylglycerol biosynthesis in Cryptococcus deneoformans JEC21

Class: Glycerolipid metabolism. Proteins placed by automatic annotation (unreviewed entries).

Member: diacylglycerol O-acyltransferase (EC 2.3.1.20). Genes: CNF00540 (Q5KFU4)
  an acyl-CoA + a 1,2-diacyl-sn-glycerol = a triacyl-sn-glycerol + CoA [RHEA:10868]
